DTDP-L-rhamnose biosynthesis in Variovorax paradoxus

Class: Carbohydrate biosynthesis. Proteins placed by automatic annotation (unreviewed entries).

Member: dTDP-4-dehydrorhamnose 3,5-epimerase (EC 5.1.3.13). Genes: rmlC2 (VPARA_67510, A0A0H2LPB7), rmlC1 (VPARA_46590, A0A0H2LWJ6)
  dTDP-4-dehydro-6-deoxy-alpha-D-glucose = dTDP-4-dehydro-beta-L-rhamnose [RHEA:16969]
Member: dTDP-4-dehydrorhamnose reductase (EC 1.1.1.133). Genes: rfbD (VPARA_67800, A0A0H2LUG2)
  dTDP-beta-L-rhamnose + NADP(+) = dTDP-4-dehydro-beta-L-rhamnose + NADPH + H(+) [RHEA:21796]
